Amino sugar and nucleotide sugar metabolism - Streptomyces koyangensis
KEGG pathway sky00520
Organism: Streptomyces koyangensis (Prokaryotes > Bacteria > Actinomycetota > Streptomyces)
Derived from the reference map by orthology, which does not show that the pathway is active here.
Class: Metabolism > Glycan biosynthesis and metabolism

## UDP-MurNAc biosynthesis, Fru-6P => UDP-MurNAc (module M00995, complete in this genome)
1) D-Fructose 6-phosphate => D-Glucosamine 6-phosphate. L-Glutamine + D-Fructose 6-phosphate <=> L-Glutamate + D-Glucosamine 6-phosphate (R00768, EC 2.6.1.16). Catalysed by glutamine---fructose-6-phosphate transaminase (isomerizing): glmS (D0C37_20485), glmS (D0C37_22550).
2) D-Glucosamine 6-phosphate <=> alpha-D-Glucosamine 1-phosphate. alpha-D-Glucosamine 1-phosphate <=> D-Glucosamine 6-phosphate (R02060, EC 5.4.2.10). Catalysed by phosphoglucosamine mutase: D0C37_20465.
3) alpha-D-Glucosamine 1-phosphate => N-Acetyl-alpha-D-glucosamine 1-phosphate. Acetyl-CoA + alpha-D-Glucosamine 1-phosphate <=> CoA + N-Acetyl-alpha-D-glucosamine 1-phosphate (R05332, EC 2.3.1.157). Catalysed by bifunctional UDP-N-acetylglucosamine pyrophosphorylase / glucosamine-1-phosphate N-acetyltransferase: glmU (D0C37_12025).
4) N-Acetyl-alpha-D-glucosamine 1-phosphate => UDP-N-acetyl-alpha-D-glucosamine. UTP + N-Acetyl-alpha-D-glucosamine 1-phosphate <=> Diphosphate + UDP-N-acetyl-alpha-D-glucosamine (R00416, EC 2.7.7.23). Catalysed by bifunctional UDP-N-acetylglucosamine pyrophosphorylase / glucosamine-1-phosphate N-acetyltransferase: glmU.
5) UDP-N-acetyl-alpha-D-glucosamine => UDP-N-acetyl-3-(1-carboxyvinyl)-D-glucosamine. Phosphoenolpyruvate + UDP-N-acetyl-alpha-D-glucosamine <=> UDP-N-acetyl-3-(1-carboxyvinyl)-D-glucosamine + Orthophosphate (R00660, EC 2.5.1.7). Catalysed by UDP-N-acetylglucosamine 1-carboxyvinyltransferase: D0C37_05370, murA (D0C37_10950).
6) UDP-N-acetyl-3-(1-carboxyvinyl)-D-glucosamine => UDP-N-acetylmuramate. UDP-N-acetylmuramate + NAD+ <=> UDP-N-acetyl-3-(1-carboxyvinyl)-D-glucosamine + NADH + H+ (R03191, EC 1.3.1.98). Catalysed by UDP-N-acetylmuramate dehydrogenase: D0C37_20120. Alternatively: UDP-N-acetylmuramate + NADP+ <=> UDP-N-acetyl-3-(1-carboxyvinyl)-D-glucosamine + NADPH + H+ (R03192, EC 1.3.1.98). Catalysed by UDP-N-acetylmuramate dehydrogenase: D0C37_20120.

## UDP-Glc biosynthesis, Glc => UDP-Glc (module M00549, complete in this genome)
1) alpha-D-Glucose => alpha-D-Glucose 6-phosphate. ATP + alpha-D-Glucose <=> ADP + alpha-D-Glucose 6-phosphate (R01786, EC 2.7.1.2). Catalysed by glucokinase: D0C37_01590, D0C37_04280, D0C37_13915, D0C37_25620, D0C37_30985. Alternatively: Polyphosphate + alpha-D-Glucose <=> Polyphosphate + alpha-D-Glucose 6-phosphate (R02189, EC 2.7.1.63). Catalysed by polyphosphate glucokinase: D0C37_22385.
2) alpha-D-Glucose 6-phosphate <=> D-Glucose 1-phosphate. D-Glucose 1-phosphate <=> alpha-D-Glucose 6-phosphate (R00959, EC 5.4.2.2). Catalysed by phosphoglucomutase: D0C37_29975.
3) D-Glucose 1-phosphate <=> UDP-glucose. UTP + D-Glucose 1-phosphate <=> Diphosphate + UDP-glucose (R00289, EC 2.7.7.9). Catalysed by UTP--glucose-1-phosphate uridylyltransferase: galU (D0C37_12480).

## GDP-D-Rha4N biosynthesis, Fru-6P => GDP-D-Rha4N (module M01006, complete in this genome)
1) D-Fructose 6-phosphate <=> D-Mannose 6-phosphate. D-Mannose 6-phosphate <=> D-Fructose 6-phosphate (R00772, EC 5.3.1.8). Catalysed by mannose-6-phosphate isomerase: manA (D0C37_11310).
2) D-Mannose 6-phosphate <=> D-Mannose 1-phosphate (R01818, EC 5.4.2.8). Catalysed by phosphomannomutase: D0C37_11330, D0C37_21670; mannose-1-phosphate guanylyltransferase / phosphomannomutase: D0C37_29330.
3) D-Mannose 1-phosphate <=> GDP-mannose. GTP + D-Mannose 1-phosphate <=> Diphosphate + GDP-mannose (R00885, EC 2.7.7.13). Catalysed by mannose-1-phosphate guanylyltransferase: D0C37_11400; mannose-1-phosphate guanylyltransferase / phosphomannomutase: D0C37_29330.
4) GDP-mannose => GDP-4-dehydro-6-deoxy-D-mannose. GDP-mannose <=> GDP-4-dehydro-6-deoxy-D-mannose + H2O (R00888, EC 4.2.1.47). Catalysed by GDPmannose 4,6-dehydratase: D0C37_31520.
5) GDP-4-dehydro-6-deoxy-D-mannose => GDP-4-amino-4,6-dideoxy-alpha-D-mannose. GDP-4-amino-4,6-dideoxy-alpha-D-mannose + 2-Oxoglutarate <=> GDP-4-dehydro-6-deoxy-D-mannose + L-Glutamate (R10460, EC 2.6.1.102). Catalysed by perosamine synthetase: D0C37_31585.

## UDP-Gal biosynthesis, Gal => UDP-Gal (module M00554, complete in this genome)
1) alpha-D-Galactose => alpha-D-Galactose 1-phosphate. ATP + alpha-D-Galactose <=> ADP + alpha-D-Galactose 1-phosphate (R01092, EC 2.7.1.6). Catalysed by galactokinase: galK (D0C37_12100).
2) alpha-D-Galactose 1-phosphate <=> UDP-alpha-D-galactose. UDP-glucose + alpha-D-Galactose 1-phosphate <=> D-Glucose 1-phosphate + UDP-alpha-D-galactose (R00955, EC 2.7.7.12). Catalysed by UDPglucose--hexose-1-phosphate uridylyltransferase: galT (D0C37_12110).

## Further reactions
- UDP-glucose => UDP-glucuronate. UDP-glucose + H2O + 2 NAD+ <=> UDP-glucuronate + 2 NADH + 2 H+ (R00286, EC 1.1.1.22). Catalysed by UDPglucose 6-dehydrogenase: D0C37_11500.
- UDP-glucose <=> UDP-alpha-D-galactose (R00291, EC 5.1.3.2). Catalysed by UDP-glucose 4-epimerase: galE (D0C37_11145), galE (D0C37_12105), D0C37_19215.
- D-Glucosamine 6-phosphate => D-Fructose 6-phosphate. D-Glucosamine 6-phosphate + H2O <=> D-Fructose 6-phosphate + Ammonia (R00765, EC 3.5.99.6). Catalysed by glucosamine-6-phosphate deaminase: nagB (D0C37_09580), nagB (D0C37_30995).
- Chitin => N-Acetyl-D-glucosamine. Chitin + H2O <=> N-Acetyl-D-glucosamine + Chitin (R01206, EC 3.2.1.14). Catalysed by chitinase: D0C37_07425, D0C37_08930, D0C37_08935, D0C37_22080, D0C37_29105.
- N-Acetyl-D-mannosamine 6-phosphate <=> N-Acetyl-D-glucosamine 6-phosphate. N-Acetyl-D-glucosamine 6-phosphate <=> N-Acetyl-D-mannosamine 6-phosphate (R02087, EC 5.1.3.9). Catalysed by N-acylglucosamine-6-phosphate 2-epimerase: D0C37_30990.
- N-Acetyl-D-glucosamine 6-phosphate => D-Glucosamine 6-phosphate. N-Acetyl-D-glucosamine 6-phosphate + H2O <=> D-Glucosamine 6-phosphate + Acetate (R02059, EC 3.5.1.25). Catalysed by N-acetylglucosamine-6-phosphate deacetylase: nagA (D0C37_13920).
- N-Acetyl-D-glucosamine => N-Acetyl-D-glucosamine 6-phosphate. Protein N(pi)-phospho-L-histidine + N-Acetyl-D-glucosamine <=> Protein histidine + N-Acetyl-D-glucosamine 6-phosphate (R05199, EC 2.7.1.193). Catalysed by sugar PTS system EIIA component: D0C37_29300; N-acetylglucosamine PTS system EIICBA or EIICB component: D0C37_10665.
- Chitosan => D-Glucosaminide. Chitosan + H2O <=> D-Glucosaminide + Chitosan (R02833, EC 3.2.1.132). Catalysed by chitosanase: D0C37_04445, D0C37_26165.
- Chitin => Chitobiose. Chitin + H2O <=> Chitobiose + Chitin (R02334, EC 3.2.1.14). Catalysed by chitinase: D0C37_07425, D0C37_08930, D0C37_08935, D0C37_22080, D0C37_29105.
- Chitobiose => N-Acetyl-D-glucosamine. Chitobiose + H2O <=> 2 N-Acetyl-D-glucosamine (R00022, EC 3.2.1.52). Catalysed by beta-N-acetylhexosaminidase: D0C37_09585, D0C37_22765; hexosaminidase: D0C37_10920, D0C37_21360.
- N-Acetylmuramic acid 6-phosphate <=> N-Acetyl-D-glucosamine 6-phosphate. (R)-Lactate + N-Acetyl-D-glucosamine 6-phosphate <=> N-Acetylmuramic acid 6-phosphate + H2O (R08555, EC 4.2.1.126). Catalysed by N-acetylmuramic acid 6-phosphate etherase: murQ (D0C37_13760).
- N-Acetylmuramate => N-Acetylmuramic acid 6-phosphate. N-Acetylmuramate + Protein N(pi)-phospho-L-histidine <=> N-Acetylmuramic acid 6-phosphate + Protein histidine (R08559, EC 2.7.1.192). Catalysed by sugar PTS system EIIA component: D0C37_29300.
- alpha-D-Glucose 6-phosphate <=> beta-D-Fructose 6-phosphate (R02740, EC 5.3.1.9). Catalysed by glucose-6-phosphate isomerase: D0C37_26635.
- alpha-D-Glucose 6-phosphate <=> D-Fructose 6-phosphate (R13199, EC 5.3.1.9). Catalysed by glucose-6-phosphate isomerase: D0C37_26635.
- D-Fructose => D-Fructose 6-phosphate. ATP + D-Fructose <=> ADP + D-Fructose 6-phosphate (R00760, EC 2.7.1.4). Catalysed by fructokinase: D0C37_04420.
- D-Glucose => alpha-D-Glucose 6-phosphate. Protein N(pi)-phospho-L-histidine + D-Glucose <=> Protein histidine + alpha-D-Glucose 6-phosphate (R02738, EC 2.7.1.199). Catalysed by sugar PTS system EIIA component: D0C37_29300.

## Compounds on the reference map, across all species
UDP-glucose; D-Glucose; UDP-N-acetyl-alpha-D-glucosamine; UDP-alpha-D-galactose; D-Fructose 6-phosphate; D-Fructose; GDP-mannose; D-Glucose 1-phosphate; N-Acetyl-D-glucosamine; D-Mannose; UDP-glucuronate; D-Xylose; UDP-D-xylose; D-Glucuronate; UDP-N-acetyl-D-galactosamine; D-Arabinose; L-Arabinose; alpha-D-Glucose; D-Mannose 6-phosphate; GDP-L-fucose; D-Glucosamine; D-Galacturonate; D-Glucosamine 6-phosphate; N-Acetyl-D-glucosamine 6-phosphate; GDP-glucose; alpha-D-Galactose 1-phosphate; Chitin; ADP-glucose; CDP-glucose; UDP-D-galacturonate; D-Mannose 1-phosphate; N-Acetyl-D-mannosamine; alpha-D-Glucose 6-phosphate; Pectin; Chitosan; dTDP-glucose; UDP-L-arabinose; GDP-D-mannuronate; alpha-D-Galactose; L-Fucose; UDP-N-acetylmuramate; N-Acetyl-D-galactosamine; UDP-N-acetyl-D-mannosamine; UDP-apiose; Chitobiose; D-Galactosamine; GDP-L-galactose; 1,4-beta-D-Xylan; Arabinan; N-Acetylmuramate; L-Fucose 1-phosphate; UDP-alpha-D-galactofuranose; alpha-D-Xylose 1-phosphate; beta-L-Arabinose 1-phosphate; 1-Phospho-alpha-D-galacturonate; N-Acetyl-D-mannosamine 6-phosphate; N-Acetyl-alpha-D-glucosamine 1-phosphate; UDP-N-acetyl-3-(1-carboxyvinyl)-D-glucosamine; D-Glucuronate 1-phosphate; D-Glucosaminide; alpha-D-Glucosamine 1-phosphate; N-Acetyl-D-galactosamine 6-phosphate; D-Galactosamine 6-phosphate; UDP-6-sulfoquinovose; GDP-L-gulose; alpha-D-Arabinopyranose 1-phosphate; N-Acetylmuramic acid 6-phosphate; GDP-D-arabinopyranose; N-Acetyl-alpha-D-galactosamine 1-phosphate; UDP-L-arabinofuranose; 1,6-Anhydro-N-acetyl-beta-muramate; N-Acetylmuramic acid alpha-1-phosphate; alpha-D-Galactosamine 1-phosphate

## Modules complete in this genome
- UDP-Glc biosynthesis, Glc => UDP-Glc (M00549)
- UDP-Gal biosynthesis, Gal => UDP-Gal (M00554)
- UDP-GlcNAc biosynthesis, prokaryotes, Fru-6P => UDP-GlcNAc (M00909)
- UDP-MurNAc biosynthesis, Fru-6P => UDP-MurNAc (M00995)
- GDP-D-Rha4N biosynthesis, Fru-6P => GDP-D-Rha4N (M01006)
- GDP-Man biosynthesis, Fru-6P => GDP-Man (M01000)

## Related pathways
- Glycolysis / Gluconeogenesis; Pentose and glucuronate interconversions; Fructose and mannose metabolism; Galactose metabolism; Ascorbate and aldarate metabolism; Starch and sucrose metabolism; Streptomycin biosynthesis; Biosynthesis of various nucleotide sugars; Peptidoglycan biosynthesis
